One subsystem of AGORA2 Actinomyces sp HPA0247, a genome-scale metabolic model of Actinomyces sp HPA0247, version 2.01: 35 reactions and 16 genes.

1. CDP-glycerol polyglycerophosphate glycerophosphotransferase
   N-Acetyl-beta-D-mannosaminyl-1,4-N-acetyl-D- glucosaminyldiphosphoundecaprenol + 45 CDPglycerol <=> 45 CMP + 45 proton + Prenol-45n teichoic acid  (cytosol)

2. D-alanine-polyphosphoribitol ligase
   45 D-alanine + 45 ATP + Prenol-45n teichoic acid => 45 AMP + 45 Water + 45 Diphosphate + Prenol-45n teichoic acid-alanine substituted  (cytosol)

3. Teichoic acid D-alanine substituted export
   Peptidoglycan polymer (n-1 subunits) + Prenol-45n teichoic acid-alanine substituted <=> glycerol teichoic acid (n=45), linked, D-ala substituted + Undecaprenyl phosphate  (cytosol)
   Genes: unknown gene and HMPREF1478_RS07085

4. UDP-N-acetylglucosamine:undecaprenylphosphate N-acetylglucosamine -1-phosphate transferase, EC 2.7.8.33
   UDP-N-acetyl-alpha-D-glucosamine(2-) + Undecaprenyl phosphate => UMP + Undecaprenyl diphospho N-acetyl-glucosamine  (cytosol)
   Genes: HMPREF1478_RS05910

5. Minor teichoic acid synthesis (n=30)
   Water + 30 UDP-N-acetyl-D-galactosamine(2-) + 30 UDPglucose <=> minor teichoic acid (acetylgalactosamine glucose phosphate, n=30) + 30 UDP + 30 UMP  (cytosol)

6. phospho-N-acetylmuramoyl-pentapeptide-transferase (gamma-glutamate), EC 2.7.8.13
   UDP-N-acetylmuramoyl-L-alanyl-gamma-D-glutamyl-L-lysyl-D-alanyl-D-alanine + Undecaprenyl phosphate => Undecaprenyl-diphospho-N-acetylmuramoyl-L-alanyl-gamma-D-glutamyl-L-lysyl-D-alanyl-D-alanine + UMP  (cytosol)
   Genes: HMPREF1478_RS09715

7. UDP-N-acetylglucosamine-N-acetylmuramyl-(pentapeptide)pyrophosphoryl-undecaprenol N-acetylglucosamine transferase, EC 2.4.1.227
   Undecaprenyl-diphospho-N-acetylmuramoyl-L-alanyl-gamma-D-glutamyl-L-lysyl-D-alanyl-D-alanine + UDP-N-acetyl-alpha-D-glucosamine(2-) => proton + Undecaprenyl-diphospho-N-acetylmuramoyl-(N-acetylglucosamine)-L-alanyl-gamma-D-glutamyl-L-lysyl-D-alanyl-D-alanine + UDP  (cytosol)
   Genes: HMPREF1478_RS09700

8. glutamine synthetase (uaaGgla), EC 6.3.1.2
   ATP + Ammonium + Undecaprenyl-diphospho-N-acetylmuramoyl-(N-acetylglucosamine)-L-alanyl-gamma-D-glutamyl-L-lysyl-D-alanyl-D-alanine => ADP + proton + hydrogenphosphate + Undecaprenyl-diphospho-N-acetylmuramoyl-(N-acetylglucosamine)-L-alanyl-D-isoglutaminyl-L-lysyl-D-alanyl-D-alanine  (cytosol)
   Genes: HMPREF1478_RS09035 or HMPREF1478_RS08725 or HMPREF1478_RS00640

9. phospho-N-acetylmuramoyl-pentapeptide-transferase (meso-2,6-diaminopimelate), EC 2.7.8.13
   Undecaprenyl phosphate + UDP-N-acetylmuramoyl-L-alanyl-D-glutamyl-meso-2,6-diaminopimeloyl-D-alanyl-D-alanine => Undecaprenyl-diphospho-N-acetylmuramoyl-L-alanyl-D-glutamyl-meso-2,6-diaminopimeloyl-D-alanyl-D-alanine + UMP  (cytosol)
   Genes: HMPREF1478_RS09715

10. UDP-N-acetylglucosamine-N-acetylmuramyl-(pentapeptide)pyrophosphoryl-undecaprenol N-acetylglucosamine transferase, EC 2.4.1.227
   UDP-N-acetyl-alpha-D-glucosamine(2-) + Undecaprenyl-diphospho-N-acetylmuramoyl-L-alanyl-D-glutamyl-meso-2,6-diaminopimeloyl-D-alanyl-D-alanine => proton + Undecaprenyl-diphospho-N-acetylmuramoyl-(N-acetylglucosamine)-L-ala-D-glu-meso-2,6-diaminopimeloyl-D-ala-D-ala + UDP  (cytosol)
   Genes: HMPREF1478_RS09700

11. glutamine synthetase (uaagmda), EC 6.3.1.2
   ATP + Ammonium + Undecaprenyl-diphospho-N-acetylmuramoyl-(N-acetylglucosamine)-L-ala-D-glu-meso-2,6-diaminopimeloyl-D-ala-D-ala => ADP + proton + hydrogenphosphate + Undecaprenyl-diphospho-N-acetylmuramoyl-(N-acetylglucosamine)-L-alanyl-D-glutaminyl-meso-2,6-diaminopimeloyl-D-alanyl-D-alanine  (cytosol)
   Genes: HMPREF1478_RS09035 or HMPREF1478_RS08725 or HMPREF1478_RS00640

12. Peptidoglycan subunit synthesis
   Peptidoglycan polymer (n-1 subunits) + proton + Undecaprenyl-diphospho-N-acetylmuramoyl-(N-acetylglucosamine)-L-ala-D-glu-meso-2,6-diaminopimeloyl-D-ala-D-ala => Peptidoglycan polymer (n subunits) + Carbon dioxide + Undecaprenyl diphosphate  (cytosol)
   Genes: HMPREF1478_RS02840 or HMPREF1478_RS03425

13. undecaprenyl-diphosphatase, EC 3.6.1.27
   Water + Undecaprenyl diphosphate => proton + hydrogenphosphate + Undecaprenyl phosphate  (cytosol)

14. Teichoic acid glucose substituted export
   Peptidoglycan polymer (n-1 subunits) + Prenol-45n teichoic acid-glucose substituted <=> glycerol teichoic acid (n=45), linked, glucose substituted + Undecaprenyl phosphate  (cytosol)
   Genes: HMPREF1478_RS07085 and unknown gene

15. Teichoic acid unsubstituted export
   Peptidoglycan polymer (n-1 subunits) + Prenol-45n teichoic acid <=> glycerol teichoic acid (n=45), linked, unsubstituted + Undecaprenyl phosphate  (cytosol)
   Genes: unknown gene and HMPREF1478_RS07085

16. Polyglycerol-phosphate alpha-glucosyltransferase
   Prenol-45n teichoic acid + 45 UDPglucose <=> 45 proton + Prenol-45n teichoic acid-glucose substituted + 45 UDP  (cytosol)

17. glucosamine-1-phosphate N-acetyltransferase, EC 2.3.1.157
   Acetyl-CoA + D-Glucosamine 1-phosphate => N-Acetyl-D-glucosamine 1-phosphate + Coenzyme A + proton  (cytosol)
   Genes: HMPREF1478_RS07335 and HMPREF1478_RS07335

18. glutamine synthetase (uaaAgld), EC 6.3.1.2
   ATP + Ammonium + Undecaprenyl-diphospho-N-acetylmuramoyl-(N-acetylglucosamine)-L-alanyl-D-glutamyl-L-lysyl-D-alanyl-D-alanine => ADP + proton + hydrogenphosphate + Undecaprenyl-diphospho-N-acetylmuramoyl-(N-acetylglucosamine)-L-alanyl-D-glutaminyl-L-lysyl-D-alanyl-D-alanine  (cytosol)
   Genes: HMPREF1478_RS00640 or HMPREF1478_RS08725 or HMPREF1478_RS09035

19. phosphoglucosamine mutase, EC 5.4.2.10
   D-Glucosamine 1-phosphate <=> D-Glucosamine 6-phosphate  (cytosol)
   Genes: HMPREF1478_RS01405

20. DTDP-4-Dehydrorhamnose 3, 5-Epimerase, EC 5.1.3.13
   dTDP-4-dehydro-6-deoxy-alpha-D-glucose(2-) => dTDP-4-dehydro-6-deoxy-L-mannose(2-)  (cytosol)
   Genes: HMPREF1478_RS00495

21. myristoyl-lipoteichoic acid synthesis (n=24), linked, N-acetylglucosamine substituted, EC 2.7.8.-
   Myristoyllipoteichoic acid (n=24), linked, unsubstituted + 24 UDP-N-acetyl-alpha-D-glucosamine(2-) <=> 24 proton + Myristoyllipoteichoic acid (n=24), linked, N-acetyl-D-glucosamine + 24 UDP  (cytosol)
   Genes: HMPREF1478_RS05910

22. palmitoyl-lipoteichoic acid synthesis (n=24), linked, N-acetylglucosamine substituted, EC 2.7.8.-
   Palmitoyllipoteichoic acid (n=24), linked, unsubstituted + 24 UDP-N-acetyl-alpha-D-glucosamine(2-) <=> 24 proton + Palmitoyllipoteichoic acid (n=24), linked, N-acetyl-D-glucosamine + 24 UDP  (cytosol)
   Genes: HMPREF1478_RS05910

23. stearoyl-lipoteichoic acid synthesis (n=24), linked, N-acetylglucosamine substituted, EC 2.7.8.-
   Stearoyllipoteichoic acid (n=24), linked, unsubstituted + 24 UDP-N-acetyl-alpha-D-glucosamine(2-) <=> 24 proton + Stearoyllipoteichoic acid (n=24), linked, N-acetyl-D-glucosamine + 24 UDP  (cytosol)
   Genes: HMPREF1478_RS05910

24. anteisopentadecanoyl-lipoteichoic acid synthesis (n=24), linked, N-acetylglucosamine substituted, EC 2.7.8.-
   Anteisopentadecanoyllipoteichoic acid (n=24), linked, unsubstituted + 24 UDP-N-acetyl-alpha-D-glucosamine(2-) <=> Anteisopentadecanoyllipoteichoic acid (n=24), linked, N-acetyl-D-glucosamine + 24 proton + 24 UDP  (cytosol)
   Genes: HMPREF1478_RS05910

25. anteisoheptadecanoyl-lipoteichoic acid synthesis (n=24), linked, N-acetylglucosamine substituted, EC 2.7.8.-
   Anteisoheptadecanoyllipoteichoic acid (n=24), linked, unsubstituted + 24 UDP-N-acetyl-alpha-D-glucosamine(2-) <=> Anteisoheptadecanoyllipoteichoic acid (n=24), linked, N-acetyl-D-glucosamine + 24 proton + 24 UDP  (cytosol)
   Genes: HMPREF1478_RS05910

26. isotetradecanoyl-lipoteichoic acid synthesis (n=24), linked, N-acetylglucosamine substituted, EC 2.7.8.-
   Isotetradecanoyllipoteichoic acid (n=24), linked, unsubstituted + 24 UDP-N-acetyl-alpha-D-glucosamine(2-) <=> 24 proton + Isotetradecanoyllipoteichoic acid (n=24), linked, N-acetyl-D-glucosamine + 24 UDP  (cytosol)
   Genes: HMPREF1478_RS05910

27. isopentadecanoyl-lipoteichoic acid synthesis (n=24), linked, N-acetylglucosamine substituted, EC 2.7.8.-
   Isopentadecanoyllipoteichoic acid (n=24), linked, unsubstituted + 24 UDP-N-acetyl-alpha-D-glucosamine(2-) <=> 24 proton + Isopentadecanoyllipoteichoic acid (n=24), linked, N-acetyl-D-glucosamine + 24 UDP  (cytosol)
   Genes: HMPREF1478_RS05910

28. isohexadecanoyl-lipoteichoic acid synthesis (n=24), linked, N-acetylglucosamine substituted, EC 2.7.8.-
   Isohexadecanoyllipoteichoic acid (n=24), linked, unsubstituted + 24 UDP-N-acetyl-alpha-D-glucosamine(2-) <=> 24 proton + Isohexadecanoyllipoteichoic acid (n=24), linked, N-acetyl-D-glucosamine + 24 UDP  (cytosol)
   Genes: HMPREF1478_RS05910

29. isoheptadecanoyl-lipoteichoic acid synthesis (n=24), linked, N-acetylglucosamine substituted, EC 2.7.8.-
   Isoheptadecanoyllipoteichoic acid (n=24), linked, unsubstituted + 24 UDP-N-acetyl-alpha-D-glucosamine(2-) <=> 24 proton + Isoheptadecanoyllipoteichoic acid (n=24), linked, N-acetyl-D-glucosamine + 24 UDP  (cytosol)
   Genes: HMPREF1478_RS05910

30. UDP-N-acetylenolpyruvoylglucosamine reductase, EC 1.1.1.158
   proton + Nicotinamide adenine dinucleotide phosphate - reduced + UDP-N-acetyl-3-O-(1-carboxyvinyl)-D-glucosamine => Nicotinamide adenine dinucleotide phosphate + UDP-N-acetylmuramate  (cytosol)
   Genes: HMPREF1478_RS07945

31. UDP-N-acetylmuramoyl-L-alanine synthetase, EC 6.3.2.8
   L-alanine + ATP + UDP-N-acetylmuramate => ADP + proton + hydrogenphosphate + UDP-N-acetylmuramoyl-L-alanine  (cytosol)
   Genes: HMPREF1478_RS09695

32. UDP-N-acetylmuramoyl-L-alanyl-D-glutamate synthetase, EC 6.3.2.9
   ATP + D-Glutamate + UDP-N-acetylmuramoyl-L-alanine => ADP + proton + hydrogenphosphate + UDP-N-acetylmuramoyl-L-alanyl-D-glutamate  (cytosol)
   Genes: HMPREF1478_RS09710

33. UDP-N-acetylmuramoyl-L-alanyl-D-glutamyl-meso-2,6-diaminopimelate synthetase, EC 6.3.2.13
   meso-2,6-Diaminoheptanedioate + ATP + UDP-N-acetylmuramoyl-L-alanyl-D-glutamate => ADP + proton + hydrogenphosphate + UDP-N-acetylmuramoyl-L-alanyl-D-gamma-glutamyl-meso-2,6-diaminopimelate  (cytosol)
   Genes: HMPREF1478_RS08585

34. UDP-N-acetylmuramoyl-L-alanyl-D-glutamyl-meso-2,6-diaminopimeloyl-D-alanyl-D-alanine synthetase, EC 6.3.2.15
   D-Alanyl-D-alanine + ATP + UDP-N-acetylmuramoyl-L-alanyl-D-gamma-glutamyl-meso-2,6-diaminopimelate => ADP + proton + hydrogenphosphate + UDP-N-acetylmuramoyl-L-alanyl-D-glutamyl-meso-2,6-diaminopimeloyl-D-alanyl-D-alanine  (cytosol)

35. Undecaprenyl diphosphate synthase, EC 2.5.1.31
   Farnesyl diphosphate + 8 Isopentenyl diphosphate => 8 Diphosphate + Undecaprenyl diphosphate  (cytosol)

Subsystem: Cell wall biosynthesis